# Pentose phosphate pathway - Leeuwenhoekiella obamensis FRT2
KEGG pathway lom00030
Organism: Leeuwenhoekiella obamensis FRT2
Genes are placed on KEGG's reference pathway by orthology. The organism may not use every step.
Only part of this genome's gene assignments is listed here.
Class: Metabolism > Carbohydrate metabolism

[Pentose phosphate pathway, oxidative phase, glucose-6P => ribulose-5P (module M00006, partly present)]
(1) beta-D-Glucose 6-phosphate => D-Glucono-1,5-lactone 6-phosphate. Reaction R02736 or R10907.
(2) D-Glucono-1,5-lactone 6-phosphate => 6-Phospho-D-gluconate. Reaction R02035.
(3) 6-Phospho-D-gluconate => D-Ribulose 5-phosphate. 6-Phospho-D-gluconate + NADP+ <=> D-Ribulose 5-phosphate + CO2 + NADPH + H+ (R01528, EC 1.1.1.44). Catalysed by 6-phosphogluconate dehydrogenase: gndA (FRT2_04900). Alternatively: 6-Phospho-D-gluconate + NAD+ <=> D-Ribulose 5-phosphate + CO2 + NADH + H+ (R10221, EC 1.1.1.343). Catalysed by 6-phosphogluconate dehydrogenase: gndA.
